Phospholipid metabolism in Pistricoccus aurantiacus

Class: Lipid metabolism. Proteins placed by automatic annotation (unreviewed entries).

Member: acyl phosphate:glycerol-3-phosphate acyltransferase (EC 2.3.1.275). Genes: plsY (FGL86_08515, A0A5B8SWH2)
  an acyl phosphate + sn-glycerol 3-phosphate = a 1-acyl-sn-glycero-3-phosphate + phosphate [RHEA:34075]
Member: phosphate acyltransferase (EC 2.3.1.274). Genes: plsX (FGL86_14430, A0A5B8STY7)
  a fatty acyl-[ACP] + phosphate = an acyl phosphate + holo-[ACP] [RHEA:42292]
